Pathway: beta-Lactam resistance - Streptomyces olivoreticuli
KEGG pathway sov01501
Organism: Streptomyces olivoreticuli (Prokaryotes > Bacteria > Actinomycetota > Streptomyces)
Genes are placed on KEGG's reference pathway by orthology. The organism may not use every step.
Class: Human Diseases > Drug resistance: antimicrobial

Interactions and regulation (reference wiring, genes placed by orthology)
- QZH56_01010 [penP] inhibits beta-Lactam antibiotics.
- beta-Lactam antibiotics inhibits QZH56_00985 [mrcA]/QZH56_11365 [mrcA], mrdA and QZH56_26965 [ftsI].
- beta-Lactam antibiotics indirectly activates QZH56_11165 [oppA] group (QZH56_11165 [oppA], QZH56_11195 [oppA], QZH56_11160 [oppB], QZH56_11190 [oppB], QZH56_11155 [oppC], QZH56_11150 [oppD], QZH56_11180 [oppD], QZH56_11140 [oppF], QZH56_11175 [oppF]).
- beta-Lactam antibiotics activates QZH56_02890 [blaR1].
- QZH56_11165 [oppA] group indirectly activates QZH56_10365 [nagZ].

Genes
- QZH56_10365: glycoside hydrolase family 3 protein [K01207; EC 3.2.1.52]
- QZH56_11165: ABC transporter substrate-binding protein [K15580]
- QZH56_11195: ABC transporter substrate-binding protein [K15580]
- QZH56_11160: ABC transporter permease [K15581]
- QZH56_11190: ABC transporter permease [K15581]
- QZH56_11155: ABC transporter permease [K15582]
- QZH56_11150: ABC transporter ATP-binding protein [K15583]
- QZH56_11180: ABC transporter ATP-binding protein [K15583]
- QZH56_11140: dipeptide ABC transporter ATP-binding protein [K10823]
- QZH56_11175: dipeptide ABC transporter ATP-binding protein [K10823]
- QZH56_02890: M56 family metallopeptidase [K02172]
- QZH56_01010: serine hydrolase [K17836; EC 3.5.2.6]
- bla (QZH56_34025): class
- QZH56_00985: transglycosylase domain-containing protein [K05366; EC 2.4.99.28, 3.4.16.4]
- QZH56_11365: transglycosylase domain-containing protein [K05366; EC 2.4.99.28, 3.4.16.4]
- mrdA (QZH56_24450): penicillin-binding protein 2 [K05515; EC 3.4.16.4]
- QZH56_26965: penicillin-binding protein 2 [K03587; EC 3.4.16.4]
